Organism: Pan troglodytes

Receptors in cell-cell communication lists:
- FZD4: listed by ConnectomeDB2025; inferred from the human pair; PMID 27458145
- FZD5: listed by ConnectomeDB2025; inferred from the human pair; PMID 11092808
- FZD6: listed by ConnectomeDB2025; inferred from the human pair; PMID 24873871, 30594556, 33497493
- FZD7: listed by ConnectomeDB2025; inferred from the human pair; PMID 29979633
- LRP5: listed by ConnectomeDB2025; inferred from the human pair; PMID 25802278
- LRP6: listed by ConnectomeDB2025; inferred from the human pair; PMID 20713706, 30594556

Ligand: WNT10B